Polypeptide chain elongation in Sulfurimonas paralvinellae

Class: Protein biosynthesis. Proteins placed by automatic annotation (unreviewed entries).

Other members. Genes: efp (FM071_04210, A0A7M1B9M9)
